Heme O biosynthesis in Bizionia paragorgiae

Class: Porphyrin-containing compound metabolism. Proteins placed by automatic annotation (unreviewed entries).

Sub-pathway: heme O from protoheme
Step 1 of 1: heme o synthase (EC 2.5.1.141). Genes: ctaB (SAMN04487990_11639, A0A1H4BV71)
  heme b + (2E,6E)-farnesyl diphosphate + H2O = Fe(II)-heme o + diphosphate [RHEA:28070]
